Organism: Klenkia marina. Proteins placed by automatic annotation (unreviewed entries).

Other members. Genes: SAMN03159343_2642 (A0A1G4YEG7)

Pathway: dTDP-L-rhamnose biosynthesis (carbohydrate biosynthesis) in Klenkia marina.
